# NYAP2
Organism: Homo sapiens
Evidence: text mining, prediction, high-throughput screens or automatic expansion of pathway diagrams; not curated as such by hand
Identifier: Q9P242
Protein name: Neuronal tyrosine-phosphorylated phosphoinositide-3-kinase adapter 2

Text-mined or predicted regulation:
1. Transcription factors without a cited paper, each regulates transcription of NYAP2: CEBPA, CTCF, EGR1, ESR1, FOS, FOXA1, GATA2, GATA3, HNF4A, MITF, PRDM14, RUNX1, STAT1, TAL1, TFAP2C, TP53 [PAZAR, DoRothEA confidence D]; PDX1, SOX11 [ReMap, DoRothEA confidence D]